MERGEMODELS (hanpo-GEM): Reactions with no subsystem (part 7 of 8)
Organism: Ogataea polymorpha
1404 reactions and 300 genes.

reaction | equation | compartment | EC | gene rule | PMID
r_3694: TAG (1-18:0, 2-16:1, 3-16:1) transport, ER membrane-lipid particle | triglyceride (1-18:0, 2-16:1, 3-16:1) [endoplasmic reticulum membrane] ⇌ triglyceride (1-18:0, 2-16:1, 3-16:1) [lipid particle] | several | - | - | -
r_3695: TAG (1-18:0, 2-16:1, 3-18:0) transport, ER membrane-lipid particle | triglyceride (1-18:0, 2-16:1, 3-18:0) [endoplasmic reticulum membrane] ⇌ triglyceride (1-18:0, 2-16:1, 3-18:0) [lipid particle] | several | - | - | -
r_3696: TAG (1-18:0, 2-16:1, 3-18:1) transport, ER membrane-lipid particle | triglyceride (1-18:0, 2-16:1, 3-18:1) [endoplasmic reticulum membrane] ⇌ triglyceride (1-18:0, 2-16:1, 3-18:1) [lipid particle] | several | - | - | -
r_3697: TAG (1-18:1, 2-16:1, 3-16:0) transport, ER membrane-lipid particle | triglyceride (1-18:1, 2-16:1, 3-16:0) [endoplasmic reticulum membrane] ⇌ triglyceride (1-18:1, 2-16:1, 3-16:0) [lipid particle] | several | - | - | -
r_3698: TAG (1-18:1, 2-16:1, 3-16:1) transport, ER membrane-lipid particle | triglyceride (1-18:1, 2-16:1, 3-16:1) [endoplasmic reticulum membrane] ⇌ triglyceride (1-18:1, 2-16:1, 3-16:1) [lipid particle] | several | - | - | -
r_3699: TAG (1-18:1, 2-16:1, 3-18:0) transport, ER membrane-lipid particle | triglyceride (1-18:1, 2-16:1, 3-18:0) [endoplasmic reticulum membrane] ⇌ triglyceride (1-18:1, 2-16:1, 3-18:0) [lipid particle] | several | - | - | -
r_3700: TAG (1-18:1, 2-16:1, 3-18:1) transport, ER membrane-lipid particle | triglyceride (1-18:1, 2-16:1, 3-18:1) [endoplasmic reticulum membrane] ⇌ triglyceride (1-18:1, 2-16:1, 3-18:1) [lipid particle] | several | - | - | -
r_3701: TAG (1-16:0, 2-18:1, 3-16:0) transport, ER membrane-lipid particle | triglyceride (1-16:0, 2-18:1, 3-16:0) [endoplasmic reticulum membrane] ⇌ triglyceride (1-16:0, 2-18:1, 3-16:0) [lipid particle] | several | - | - | -
r_3702: TAG (1-16:0, 2-18:1, 3-16:1) transport, ER membrane-lipid particle | triglyceride (1-16:0, 2-18:1, 3-16:1) [endoplasmic reticulum membrane] ⇌ triglyceride (1-16:0, 2-18:1, 3-16:1) [lipid particle] | several | - | - | -
r_3703: TAG (1-16:0, 2-18:1, 3-18:0) transport, ER membrane-lipid particle | triglyceride (1-16:0, 2-18:1, 3-18:0) [endoplasmic reticulum membrane] ⇌ triglyceride (1-16:0, 2-18:1, 3-18:0) [lipid particle] | several | - | - | -
r_3704: TAG (1-16:0, 2-18:1, 3-18:1) transport, ER membrane-lipid particle | triglyceride (1-16:0, 2-18:1, 3-18:1) [endoplasmic reticulum membrane] ⇌ triglyceride (1-16:0, 2-18:1, 3-18:1) [lipid particle] | several | - | - | -
r_3705: TAG (1-16:1, 2-18:1, 3-16:0) transport, ER membrane-lipid particle | triglyceride (1-16:1, 2-18:1, 3-16:0) [endoplasmic reticulum membrane] ⇌ triglyceride (1-16:1, 2-18:1, 3-16:0) [lipid particle] | several | - | - | -
r_3706: TAG (1-16:1, 2-18:1, 3-16:1) transport, ER membrane-lipid particle | triglyceride (1-16:1, 2-18:1, 3-16:1) [endoplasmic reticulum membrane] ⇌ triglyceride (1-16:1, 2-18:1, 3-16:1) [lipid particle] | several | - | - | -
r_3707: TAG (1-16:1, 2-18:1, 3-18:0) transport, ER membrane-lipid particle | triglyceride (1-16:1, 2-18:1, 3-18:0) [endoplasmic reticulum membrane] ⇌ triglyceride (1-16:1, 2-18:1, 3-18:0) [lipid particle] | several | - | - | -
r_3708: TAG (1-16:1, 2-18:1, 3-18:1) transport, ER membrane-lipid particle | triglyceride (1-16:1, 2-18:1, 3-18:1) [endoplasmic reticulum membrane] ⇌ triglyceride (1-16:1, 2-18:1, 3-18:1) [lipid particle] | several | - | - | -
r_3709: TAG (1-18:0, 2-18:1, 3-16:0) transport, ER membrane-lipid particle | triglyceride (1-18:0, 2-18:1, 3-16:0) [endoplasmic reticulum membrane] ⇌ triglyceride (1-18:0, 2-18:1, 3-16:0) [lipid particle] | several | - | - | -
r_3710: TAG (1-18:0, 2-18:1, 3-16:1) transport, ER membrane-lipid particle | triglyceride (1-18:0, 2-18:1, 3-16:1) [endoplasmic reticulum membrane] ⇌ triglyceride (1-18:0, 2-18:1, 3-16:1) [lipid particle] | several | - | - | -
r_3711: TAG (1-18:0, 2-18:1, 3-18:0) transport, ER membrane-lipid particle | triglyceride (1-18:0, 2-18:1, 3-18:0) [endoplasmic reticulum membrane] ⇌ triglyceride (1-18:0, 2-18:1, 3-18:0) [lipid particle] | several | - | - | -
r_3712: TAG (1-18:0, 2-18:1, 3-18:1) transport, ER membrane-lipid particle | triglyceride (1-18:0, 2-18:1, 3-18:1) [endoplasmic reticulum membrane] ⇌ triglyceride (1-18:0, 2-18:1, 3-18:1) [lipid particle] | several | - | - | -
r_3713: TAG (1-18:1, 2-18:1, 3-16:0) transport, ER membrane-lipid particle | triglyceride (1-18:1, 2-18:1, 3-16:0) [endoplasmic reticulum membrane] ⇌ triglyceride (1-18:1, 2-18:1, 3-16:0) [lipid particle] | several | - | - | -
r_3714: TAG (1-18:1, 2-18:1, 3-16:1) transport, ER membrane-lipid particle | triglyceride (1-18:1, 2-18:1, 3-16:1) [endoplasmic reticulum membrane] ⇌ triglyceride (1-18:1, 2-18:1, 3-16:1) [lipid particle] | several | - | - | -
r_3715: TAG (1-18:1, 2-18:1, 3-18:0) transport, ER membrane-lipid particle | triglyceride (1-18:1, 2-18:1, 3-18:0) [endoplasmic reticulum membrane] ⇌ triglyceride (1-18:1, 2-18:1, 3-18:0) [lipid particle] | several | - | - | -
r_3716: TAG (1-18:1, 2-18:1, 3-18:1) transport, ER membrane-lipid particle | triglyceride (1-18:1, 2-18:1, 3-18:1) [endoplasmic reticulum membrane] ⇌ triglyceride (1-18:1, 2-18:1, 3-18:1) [lipid particle] | several | - | - | -
r_3721: ergosteryl palmitoleate transport, ER membrane-lipid particle | ergosteryl palmitoleate [endoplasmic reticulum membrane] ⇌ ergosteryl palmitoleate [lipid particle] | several | - | - | -
r_3722: ergosteryl oleate transport, ER membrane-lipid particle | ergosteryl oleate [endoplasmic reticulum membrane] ⇌ ergosteryl oleate [lipid particle] | several | - | - | -
r_3723: episteryl palmitoleate transport, ER membrane-lipid particle | episteryl palmitoleate [endoplasmic reticulum membrane] ⇌ episteryl palmitoleate [lipid particle] | several | - | - | -
r_3254: episteryl ester hydrolase (16:1), lipid particle | H2O + episteryl palmitoleate → H+ + palmitoleate + episterol | lipid particle | 3.1.1.13 | Hanpo2_47173 | -
r_3724: episteryl oleate transport, ER membrane-lipid particle | episteryl oleate [endoplasmic reticulum membrane] ⇌ episteryl oleate [lipid particle] | several | - | - | -
r_3255: episteryl ester hydrolase (18:1), lipid particle | H2O + episteryl oleate → H+ + oleate + episterol | lipid particle | 3.1.1.13 | Hanpo2_47173 | -
r_3725: fecosteryl palmitoleate transport, ER membrane-lipid particle | fecosteryl palmitoleate [endoplasmic reticulum membrane] ⇌ fecosteryl palmitoleate [lipid particle] | several | - | - | -
r_3256: fecosteryl ester hydrolase (16:1), lipid particle | H2O + fecosteryl palmitoleate → fecosterol + H+ + palmitoleate | lipid particle | 3.1.1.13 | Hanpo2_47173 | -
r_3726: fecosteryl oleate transport, ER membrane-lipid particle | fecosteryl oleate [endoplasmic reticulum membrane] ⇌ fecosteryl oleate [lipid particle] | several | - | - | -
r_3257: fecosteryl ester hydrolase (18:1), lipid particle | H2O + fecosteryl oleate → fecosterol + H+ + oleate | lipid particle | 3.1.1.13 | Hanpo2_47173 | -
r_3727: lanosteryl palmitoleate transport, ER membrane-lipid particle | lanosteryl palmitoleate [endoplasmic reticulum membrane] ⇌ lanosteryl palmitoleate [lipid particle] | several | - | - | -
r_3258: lanosteryl ester hydrolase (16:1), lipid particle | H2O + lanosteryl palmitoleate → H+ + palmitoleate + lanosterol | lipid particle | 3.1.1.13 | Hanpo2_47173 | -
r_3728: lanosteryl oleate transport, ER membrane-lipid particle | lanosteryl oleate [endoplasmic reticulum membrane] ⇌ lanosteryl oleate [lipid particle] | several | - | - | -
r_3259: lanosteryl ester hydrolase (18:1), lipid particle | H2O + lanosteryl oleate → H+ + oleate + lanosterol | lipid particle | 3.1.1.13 | Hanpo2_47173 | -
r_3729: zymosteryl palmitoleate transport, ER membrane-lipid particle | zymosteryl palmitoleate [endoplasmic reticulum membrane] ⇌ zymosteryl palmitoleate [lipid particle] | several | - | - | -
r_3260: zymosteryl ester hydrolase (16:1), lipid particle | H2O + zymosteryl palmitoleate → H+ + zymosterol + palmitoleate | lipid particle | 3.1.1.13 | Hanpo2_47173 | -
r_3730: zymosteryl oleate transport, ER membrane-lipid particle | zymosteryl oleate [endoplasmic reticulum membrane] ⇌ zymosteryl oleate [lipid particle] | several | - | - | -
r_3261: zymosteryl ester hydrolase (18:1), lipid particle | H2O + zymosteryl oleate → H+ + zymosterol + oleate | lipid particle | 3.1.1.13 | Hanpo2_47173 | -
r_3731: phosphatidylcholine (1-16:0, 2-16:1) transport, ER membrane-lipid particle | phosphatidylcholine (1-16:0, 2-16:1) [endoplasmic reticulum membrane] ⇌ phosphatidylcholine (1-16:0, 2-16:1) [lipid particle] | several | - | - | -
r_3732: phosphatidylcholine (1-16:1, 2-16:1) transport, ER membrane-lipid particle | phosphatidylcholine (1-16:1, 2-16:1) [endoplasmic reticulum membrane] ⇌ phosphatidylcholine (1-16:1, 2-16:1) [lipid particle] | several | - | - | -
r_3733: phosphatidylcholine (1-18:0, 2-16:1) transport, ER membrane-lipid particle | phosphatidylcholine (1-18:0, 2-16:1) [endoplasmic reticulum membrane] ⇌ phosphatidylcholine (1-18:0, 2-16:1) [lipid particle] | several | - | - | -
r_3734: phosphatidylcholine (1-18:1, 2-16:1) transport, ER membrane-lipid particle | phosphatidylcholine (1-18:1, 2-16:1) [endoplasmic reticulum membrane] ⇌ phosphatidylcholine (1-18:1, 2-16:1) [lipid particle] | several | - | - | -
r_3735: phosphatidylcholine (1-16:0, 2-18:1) transport, ER membrane-lipid particle | phosphatidylcholine (1-16:0, 2-18:1) [endoplasmic reticulum membrane] ⇌ phosphatidylcholine (1-16:0, 2-18:1) [lipid particle] | several | - | - | -
r_3736: phosphatidylcholine (1-16:1, 2-18:1) transport, ER membrane-lipid particle | phosphatidylcholine (1-16:1, 2-18:1) [endoplasmic reticulum membrane] ⇌ phosphatidylcholine (1-16:1, 2-18:1) [lipid particle] | several | - | - | -
r_3737: phosphatidylcholine (1-18:0, 2-18:1) transport, ER membrane-lipid particle | phosphatidylcholine (1-18:0, 2-18:1) [endoplasmic reticulum membrane] ⇌ phosphatidylcholine (1-18:0, 2-18:1) [lipid particle] | several | - | - | -
r_3738: phosphatidylcholine (1-18:1, 2-18:1) transport, ER membrane-lipid particle | phosphatidylcholine (1-18:1, 2-18:1) [endoplasmic reticulum membrane] ⇌ phosphatidylcholine (1-18:1, 2-18:1) [lipid particle] | several | - | - | -
r_3747: 1-acylglycerophosphocholine (16:0) transport, ER membrane-lipid particle | 1-acylglycerophosphocholine (16:0) [endoplasmic reticulum membrane] ⇌ 1-acylglycerophosphocholine (16:0) [lipid particle] | several | - | - | -
r_3748: 1-acylglycerophosphocholine (16:1) transport, ER membrane-lipid particle | 1-acylglycerophosphocholine (16:1) [endoplasmic reticulum membrane] ⇌ 1-acylglycerophosphocholine (16:1) [lipid particle] | several | - | - | -
r_3749: 1-acylglycerophosphocholine (18:0) transport, ER membrane-lipid particle | 1-acylglycerophosphocholine (18:0) [endoplasmic reticulum membrane] ⇌ 1-acylglycerophosphocholine (18:0) [lipid particle] | several | - | - | -
r_3750: 1-acylglycerophosphocholine (18:1) transport, ER membrane-lipid particle | 1-acylglycerophosphocholine (18:1) [endoplasmic reticulum membrane] ⇌ 1-acylglycerophosphocholine (18:1) [lipid particle] | several | - | - | -
r_3751: 1-acylglycerophosphoethanolamine (16:0) transport, ER membrane-lipid particle | 1-acylglycerophosphoethanolamine (16:0) [endoplasmic reticulum membrane] ⇌ 1-acylglycerophosphoethanolamine (16:0) [lipid particle] | several | - | - | -
r_3752: 1-acylglycerophosphoethanolamine (16:1) transport, ER membrane-lipid particle | 1-acylglycerophosphoethanolamine (16:1) [endoplasmic reticulum membrane] ⇌ 1-acylglycerophosphoethanolamine (16:1) [lipid particle] | several | - | - | -
r_3753: 1-acylglycerophosphoethanolamine (18:0) transport, ER membrane-lipid particle | 1-acylglycerophosphoethanolamine (18:0) [endoplasmic reticulum membrane] ⇌ 1-acylglycerophosphoethanolamine (18:0) [lipid particle] | several | - | - | -
r_3754: 1-acylglycerophosphoethanolamine (18:1) transport, ER membrane-lipid particle | 1-acylglycerophosphoethanolamine (18:1) [endoplasmic reticulum membrane] ⇌ 1-acylglycerophosphoethanolamine (18:1) [lipid particle] | several | - | - | -
r_3755: phosphatidate (1-16:0, 2-18:1) transport, lipid particle-ER membrane | phosphatidate (1-16:0, 2-18:1) [lipid particle] ⇌ phosphatidate (1-16:0, 2-18:1) [endoplasmic reticulum membrane] | several | - | - | -
r_3763: phosphatidate (1-16:0, 2-18:1) transport, ER membrane-mitochondrial membrane | phosphatidate (1-16:0, 2-18:1) [endoplasmic reticulum membrane] ⇌ phosphatidate (1-16:0, 2-18:1) [mitochondrial membrane] | several | - | - | -
r_3801: phosphatidate (1-16:0, 2-18:1) transport, ER membrane-Golgi membrane | phosphatidate (1-16:0, 2-18:1) [endoplasmic reticulum membrane] ⇌ phosphatidate (1-16:0, 2-18:1) [Golgi membrane] | several | - | - | -
r_3833: phosphatidate (1-16:0, 2-18:1) transport, ER membrane-vacuolar membrane | phosphatidate (1-16:0, 2-18:1) [endoplasmic reticulum membrane] ⇌ phosphatidate (1-16:0, 2-18:1) [vacuolar membrane] | several | - | - | -
r_3907: phosphatidate (1-16:0, 2-18:1) transport, cell envelope-ER membrane | phosphatidate (1-16:0, 2-18:1) [cell envelope] ⇌ phosphatidate (1-16:0, 2-18:1) [endoplasmic reticulum membrane] | several | - | - | -
r_3756: phosphatidate (1-16:1, 2-18:1) transport, lipid particle-ER membrane | phosphatidate (1-16:1, 2-18:1) [lipid particle] ⇌ phosphatidate (1-16:1, 2-18:1) [endoplasmic reticulum membrane] | several | - | - | -
r_3764: phosphatidate (1-16:1, 2-18:1) transport, ER membrane-mitochondrial membrane | phosphatidate (1-16:1, 2-18:1) [endoplasmic reticulum membrane] ⇌ phosphatidate (1-16:1, 2-18:1) [mitochondrial membrane] | several | - | - | -
r_3802: phosphatidate (1-16:1, 2-18:1) transport, ER membrane-Golgi membrane | phosphatidate (1-16:1, 2-18:1) [endoplasmic reticulum membrane] ⇌ phosphatidate (1-16:1, 2-18:1) [Golgi membrane] | several | - | - | -
r_3834: phosphatidate (1-16:1, 2-18:1) transport, ER membrane-vacuolar membrane | phosphatidate (1-16:1, 2-18:1) [endoplasmic reticulum membrane] ⇌ phosphatidate (1-16:1, 2-18:1) [vacuolar membrane] | several | - | - | -
r_3908: phosphatidate (1-16:1, 2-18:1) transport, cell envelope-ER membrane | phosphatidate (1-16:1, 2-18:1) [cell envelope] ⇌ phosphatidate (1-16:1, 2-18:1) [endoplasmic reticulum membrane] | several | - | - | -
r_3757: phosphatidate (1-18:0, 2-18:1) transport, lipid particle-ER membrane | phosphatidate (1-18:0, 2-18:1) [lipid particle] ⇌ phosphatidate (1-18:0, 2-18:1) [endoplasmic reticulum membrane] | several | - | - | -
r_3803: phosphatidate (1-18:0, 2-18:1) transport, ER membrane-Golgi membrane | phosphatidate (1-18:0, 2-18:1) [endoplasmic reticulum membrane] ⇌ phosphatidate (1-18:0, 2-18:1) [Golgi membrane] | several | - | - | -
r_3835: phosphatidate (1-18:0, 2-18:1) transport, ER membrane-vacuolar membrane | phosphatidate (1-18:0, 2-18:1) [endoplasmic reticulum membrane] ⇌ phosphatidate (1-18:0, 2-18:1) [vacuolar membrane] | several | - | - | -
r_3909: phosphatidate (1-18:0, 2-18:1) transport, cell envelope-ER membrane | phosphatidate (1-18:0, 2-18:1) [cell envelope] ⇌ phosphatidate (1-18:0, 2-18:1) [endoplasmic reticulum membrane] | several | - | - | -
r_3758: phosphatidate (1-18:1, 2-18:1) transport, lipid particle-ER membrane | phosphatidate (1-18:1, 2-18:1) [lipid particle] ⇌ phosphatidate (1-18:1, 2-18:1) [endoplasmic reticulum membrane] | several | - | - | -
r_3804: phosphatidate (1-18:1, 2-18:1) transport, ER membrane-Golgi membrane | phosphatidate (1-18:1, 2-18:1) [endoplasmic reticulum membrane] ⇌ phosphatidate (1-18:1, 2-18:1) [Golgi membrane] | several | - | - | -
r_3836: phosphatidate (1-18:1, 2-18:1) transport, ER membrane-vacuolar membrane | phosphatidate (1-18:1, 2-18:1) [endoplasmic reticulum membrane] ⇌ phosphatidate (1-18:1, 2-18:1) [vacuolar membrane] | several | - | - | -
r_3910: phosphatidate (1-18:1, 2-18:1) transport, cell envelope-ER membrane | phosphatidate (1-18:1, 2-18:1) [cell envelope] ⇌ phosphatidate (1-18:1, 2-18:1) [endoplasmic reticulum membrane] | several | - | - | -
r_3765: phosphatidyl-L-serine (1-16:0, 2-16:1) transport, ER membrane-mitochondrial membrane | phosphatidyl-L-serine (1-16:0, 2-16:1) [endoplasmic reticulum membrane] ⇌ phosphatidyl-L-serine (1-16:0, 2-16:1) [mitochondrial membrane] | several | - | - | -
r_3766: phosphatidyl-L-serine (1-16:1, 2-16:1) transport, ER membrane-mitochondrial membrane | phosphatidyl-L-serine (1-16:1, 2-16:1) [endoplasmic reticulum membrane] ⇌ phosphatidyl-L-serine (1-16:1, 2-16:1) [mitochondrial membrane] | several | - | - | -
r_3767: phosphatidyl-L-serine (1-18:0, 2-16:1) transport, ER membrane-mitochondrial membrane | phosphatidyl-L-serine (1-18:0, 2-16:1) [endoplasmic reticulum membrane] ⇌ phosphatidyl-L-serine (1-18:0, 2-16:1) [mitochondrial membrane] | several | - | - | -
r_3768: phosphatidyl-L-serine (1-18:1, 2-16:1) transport, ER membrane-mitochondrial membrane | phosphatidyl-L-serine (1-18:1, 2-16:1) [endoplasmic reticulum membrane] ⇌ phosphatidyl-L-serine (1-18:1, 2-16:1) [mitochondrial membrane] | several | - | - | -
r_3769: phosphatidyl-L-serine (1-16:0, 2-18:1) transport, ER membrane-mitochondrial membrane | phosphatidyl-L-serine (1-16:0, 2-18:1) [endoplasmic reticulum membrane] ⇌ phosphatidyl-L-serine (1-16:0, 2-18:1) [mitochondrial membrane] | several | - | - | -
r_3770: phosphatidyl-L-serine (1-16:1, 2-18:1) transport, ER membrane-mitochondrial membrane | phosphatidyl-L-serine (1-16:1, 2-18:1) [endoplasmic reticulum membrane] ⇌ phosphatidyl-L-serine (1-16:1, 2-18:1) [mitochondrial membrane] | several | - | - | -
r_3771: phosphatidyl-L-serine (1-18:0, 2-18:1) transport, ER membrane-mitochondrial membrane | phosphatidyl-L-serine (1-18:0, 2-18:1) [endoplasmic reticulum membrane] ⇌ phosphatidyl-L-serine (1-18:0, 2-18:1) [mitochondrial membrane] | several | - | - | -
r_3772: phosphatidyl-L-serine (1-18:1, 2-18:1) transport, ER membrane-mitochondrial membrane | phosphatidyl-L-serine (1-18:1, 2-18:1) [endoplasmic reticulum membrane] ⇌ phosphatidyl-L-serine (1-18:1, 2-18:1) [mitochondrial membrane] | several | - | - | -
r_3773: phosphatidylethanolamine (1-16:0, 2-16:1) transport, mitochondrial membrane-ER membrane | phosphatidylethanolamine (1-16:0, 2-16:1) [mitochondrial membrane] ⇌ phosphatidylethanolamine (1-16:0, 2-16:1) [endoplasmic reticulum membrane] | several | - | - | -
r_3739: phosphatidylethanolamine (1-16:0, 2-16:1) transport, ER membrane-lipid particle | phosphatidylethanolamine (1-16:0, 2-16:1) [endoplasmic reticulum membrane] ⇌ phosphatidylethanolamine (1-16:0, 2-16:1) [lipid particle] | several | - | - | -
r_3821: phosphatidylethanolamine (1-16:0, 2-16:1) transport, Golgi membrane-ER membrane | phosphatidylethanolamine (1-16:0, 2-16:1) [Golgi membrane] ⇌ phosphatidylethanolamine (1-16:0, 2-16:1) [endoplasmic reticulum membrane] | several | - | - | -
r_3853: phosphatidylethanolamine (1-16:0, 2-16:1) transport, vacuolar membrane-ER membrane | phosphatidylethanolamine (1-16:0, 2-16:1) [vacuolar membrane] ⇌ phosphatidylethanolamine (1-16:0, 2-16:1) [endoplasmic reticulum membrane] | several | - | - | -
r_3885: phosphatidylethanolamine (1-16:0, 2-16:1) transport, ER membrane-cell envelope | phosphatidylethanolamine (1-16:0, 2-16:1) [endoplasmic reticulum membrane] ⇌ phosphatidylethanolamine (1-16:0, 2-16:1) [cell envelope] | several | - | - | -
r_3774: phosphatidylethanolamine (1-16:1, 2-16:1) transport, mitochondrial membrane-ER membrane | phosphatidylethanolamine (1-16:1, 2-16:1) [mitochondrial membrane] ⇌ phosphatidylethanolamine (1-16:1, 2-16:1) [endoplasmic reticulum membrane] | several | - | - | -
r_3740: phosphatidylethanolamine (1-16:1, 2-16:1) transport, ER membrane-lipid particle | phosphatidylethanolamine (1-16:1, 2-16:1) [endoplasmic reticulum membrane] ⇌ phosphatidylethanolamine (1-16:1, 2-16:1) [lipid particle] | several | - | - | -
r_3822: phosphatidylethanolamine (1-16:1, 2-16:1) transport, Golgi membrane-ER membrane | phosphatidylethanolamine (1-16:1, 2-16:1) [Golgi membrane] ⇌ phosphatidylethanolamine (1-16:1, 2-16:1) [endoplasmic reticulum membrane] | several | - | - | -
r_3854: phosphatidylethanolamine (1-16:1, 2-16:1) transport, vacuolar membrane-ER membrane | phosphatidylethanolamine (1-16:1, 2-16:1) [vacuolar membrane] ⇌ phosphatidylethanolamine (1-16:1, 2-16:1) [endoplasmic reticulum membrane] | several | - | - | -
r_3886: phosphatidylethanolamine (1-16:1, 2-16:1) transport, ER membrane-cell envelope | phosphatidylethanolamine (1-16:1, 2-16:1) [endoplasmic reticulum membrane] ⇌ phosphatidylethanolamine (1-16:1, 2-16:1) [cell envelope] | several | - | - | -
r_3775: phosphatidylethanolamine (1-18:0, 2-16:1) transport, mitochondrial membrane-ER membrane | phosphatidylethanolamine (1-18:0, 2-16:1) [mitochondrial membrane] ⇌ phosphatidylethanolamine (1-18:0, 2-16:1) [endoplasmic reticulum membrane] | several | - | - | -
r_3741: phosphatidylethanolamine (1-18:0, 2-16:1) transport, ER membrane-lipid particle | phosphatidylethanolamine (1-18:0, 2-16:1) [endoplasmic reticulum membrane] ⇌ phosphatidylethanolamine (1-18:0, 2-16:1) [lipid particle] | several | - | - | -
r_3823: phosphatidylethanolamine (1-18:0, 2-16:1) transport, Golgi membrane-ER membrane | phosphatidylethanolamine (1-18:0, 2-16:1) [Golgi membrane] ⇌ phosphatidylethanolamine (1-18:0, 2-16:1) [endoplasmic reticulum membrane] | several | - | - | -
r_3855: phosphatidylethanolamine (1-18:0, 2-16:1) transport, vacuolar membrane-ER membrane | phosphatidylethanolamine (1-18:0, 2-16:1) [vacuolar membrane] ⇌ phosphatidylethanolamine (1-18:0, 2-16:1) [endoplasmic reticulum membrane] | several | - | - | -
r_3887: phosphatidylethanolamine (1-18:0, 2-16:1) transport, ER membrane-cell envelope | phosphatidylethanolamine (1-18:0, 2-16:1) [endoplasmic reticulum membrane] ⇌ phosphatidylethanolamine (1-18:0, 2-16:1) [cell envelope] | several | - | - | -
r_3776: phosphatidylethanolamine (1-18:1, 2-16:1) transport, mitochondrial membrane-ER membrane | phosphatidylethanolamine (1-18:1, 2-16:1) [mitochondrial membrane] ⇌ phosphatidylethanolamine (1-18:1, 2-16:1) [endoplasmic reticulum membrane] | several | - | - | -
r_3742: phosphatidylethanolamine (1-18:1, 2-16:1) transport, ER membrane-lipid particle | phosphatidylethanolamine (1-18:1, 2-16:1) [endoplasmic reticulum membrane] ⇌ phosphatidylethanolamine (1-18:1, 2-16:1) [lipid particle] | several | - | - | -
r_3824: phosphatidylethanolamine (1-18:1, 2-16:1) transport, Golgi membrane-ER membrane | phosphatidylethanolamine (1-18:1, 2-16:1) [Golgi membrane] ⇌ phosphatidylethanolamine (1-18:1, 2-16:1) [endoplasmic reticulum membrane] | several | - | - | -
r_3856: phosphatidylethanolamine (1-18:1, 2-16:1) transport, vacuolar membrane-ER membrane | phosphatidylethanolamine (1-18:1, 2-16:1) [vacuolar membrane] ⇌ phosphatidylethanolamine (1-18:1, 2-16:1) [endoplasmic reticulum membrane] | several | - | - | -
r_3888: phosphatidylethanolamine (1-18:1, 2-16:1) transport, ER membrane-cell envelope | phosphatidylethanolamine (1-18:1, 2-16:1) [endoplasmic reticulum membrane] ⇌ phosphatidylethanolamine (1-18:1, 2-16:1) [cell envelope] | several | - | - | -
r_3777: phosphatidylethanolamine (1-16:0, 2-18:1) transport, mitochondrial membrane-ER membrane | phosphatidylethanolamine (1-16:0, 2-18:1) [mitochondrial membrane] ⇌ phosphatidylethanolamine (1-16:0, 2-18:1) [endoplasmic reticulum membrane] | several | - | - | -
r_3743: phosphatidylethanolamine (1-16:0, 2-18:1) transport, ER membrane-lipid particle | phosphatidylethanolamine (1-16:0, 2-18:1) [endoplasmic reticulum membrane] ⇌ phosphatidylethanolamine (1-16:0, 2-18:1) [lipid particle] | several | - | - | -
r_3825: phosphatidylethanolamine (1-16:0, 2-18:1) transport, Golgi membrane-ER membrane | phosphatidylethanolamine (1-16:0, 2-18:1) [Golgi membrane] ⇌ phosphatidylethanolamine (1-16:0, 2-18:1) [endoplasmic reticulum membrane] | several | - | - | -
r_3857: phosphatidylethanolamine (1-16:0, 2-18:1) transport, vacuolar membrane-ER membrane | phosphatidylethanolamine (1-16:0, 2-18:1) [vacuolar membrane] ⇌ phosphatidylethanolamine (1-16:0, 2-18:1) [endoplasmic reticulum membrane] | several | - | - | -
r_3889: phosphatidylethanolamine (1-16:0, 2-18:1) transport, ER membrane-cell envelope | phosphatidylethanolamine (1-16:0, 2-18:1) [endoplasmic reticulum membrane] ⇌ phosphatidylethanolamine (1-16:0, 2-18:1) [cell envelope] | several | - | - | -
r_3778: phosphatidylethanolamine (1-16:1, 2-18:1) transport, mitochondrial membrane-ER membrane | phosphatidylethanolamine (1-16:1, 2-18:1) [mitochondrial membrane] ⇌ phosphatidylethanolamine (1-16:1, 2-18:1) [endoplasmic reticulum membrane] | several | - | - | -
r_3744: phosphatidylethanolamine (1-16:1, 2-18:1) transport, ER membrane-lipid particle | phosphatidylethanolamine (1-16:1, 2-18:1) [endoplasmic reticulum membrane] ⇌ phosphatidylethanolamine (1-16:1, 2-18:1) [lipid particle] | several | - | - | -
r_3826: phosphatidylethanolamine (1-16:1, 2-18:1) transport, Golgi membrane-ER membrane | phosphatidylethanolamine (1-16:1, 2-18:1) [Golgi membrane] ⇌ phosphatidylethanolamine (1-16:1, 2-18:1) [endoplasmic reticulum membrane] | several | - | - | -
r_3858: phosphatidylethanolamine (1-16:1, 2-18:1) transport, vacuolar membrane-ER membrane | phosphatidylethanolamine (1-16:1, 2-18:1) [vacuolar membrane] ⇌ phosphatidylethanolamine (1-16:1, 2-18:1) [endoplasmic reticulum membrane] | several | - | - | -
r_3890: phosphatidylethanolamine (1-16:1, 2-18:1) transport, ER membrane-cell envelope | phosphatidylethanolamine (1-16:1, 2-18:1) [endoplasmic reticulum membrane] ⇌ phosphatidylethanolamine (1-16:1, 2-18:1) [cell envelope] | several | - | - | -
r_3779: phosphatidylethanolamine (1-18:0, 2-18:1) transport, mitochondrial membrane-ER membrane | phosphatidylethanolamine (1-18:0, 2-18:1) [mitochondrial membrane] ⇌ phosphatidylethanolamine (1-18:0, 2-18:1) [endoplasmic reticulum membrane] | several | - | - | -
r_3745: phosphatidylethanolamine (1-18:0, 2-18:1) transport, ER membrane-lipid particle | phosphatidylethanolamine (1-18:0, 2-18:1) [endoplasmic reticulum membrane] ⇌ phosphatidylethanolamine (1-18:0, 2-18:1) [lipid particle] | several | - | - | -
r_3827: phosphatidylethanolamine (1-18:0, 2-18:1) transport, Golgi membrane-ER membrane | phosphatidylethanolamine (1-18:0, 2-18:1) [Golgi membrane] ⇌ phosphatidylethanolamine (1-18:0, 2-18:1) [endoplasmic reticulum membrane] | several | - | - | -
r_3859: phosphatidylethanolamine (1-18:0, 2-18:1) transport, vacuolar membrane-ER membrane | phosphatidylethanolamine (1-18:0, 2-18:1) [vacuolar membrane] ⇌ phosphatidylethanolamine (1-18:0, 2-18:1) [endoplasmic reticulum membrane] | several | - | - | -
r_3891: phosphatidylethanolamine (1-18:0, 2-18:1) transport, ER membrane-cell envelope | phosphatidylethanolamine (1-18:0, 2-18:1) [endoplasmic reticulum membrane] ⇌ phosphatidylethanolamine (1-18:0, 2-18:1) [cell envelope] | several | - | - | -
r_3780: phosphatidylethanolamine (1-18:1, 2-18:1) transport, mitochondrial membrane-ER membrane | phosphatidylethanolamine (1-18:1, 2-18:1) [mitochondrial membrane] ⇌ phosphatidylethanolamine (1-18:1, 2-18:1) [endoplasmic reticulum membrane] | several | - | - | -
r_3746: phosphatidylethanolamine (1-18:1, 2-18:1) transport, ER membrane-lipid particle | phosphatidylethanolamine (1-18:1, 2-18:1) [endoplasmic reticulum membrane] ⇌ phosphatidylethanolamine (1-18:1, 2-18:1) [lipid particle] | several | - | - | -
r_3828: phosphatidylethanolamine (1-18:1, 2-18:1) transport, Golgi membrane-ER membrane | phosphatidylethanolamine (1-18:1, 2-18:1) [Golgi membrane] ⇌ phosphatidylethanolamine (1-18:1, 2-18:1) [endoplasmic reticulum membrane] | several | - | - | -
r_3860: phosphatidylethanolamine (1-18:1, 2-18:1) transport, vacuolar membrane-ER membrane | phosphatidylethanolamine (1-18:1, 2-18:1) [vacuolar membrane] ⇌ phosphatidylethanolamine (1-18:1, 2-18:1) [endoplasmic reticulum membrane] | several | - | - | -
r_3892: phosphatidylethanolamine (1-18:1, 2-18:1) transport, ER membrane-cell envelope | phosphatidylethanolamine (1-18:1, 2-18:1) [endoplasmic reticulum membrane] ⇌ phosphatidylethanolamine (1-18:1, 2-18:1) [cell envelope] | several | - | - | -
r_3781: phosphatidylcholine (1-16:0, 2-16:1) transport, ER membrane-mitochondrial membrane | phosphatidylcholine (1-16:0, 2-16:1) [endoplasmic reticulum membrane] ⇌ phosphatidylcholine (1-16:0, 2-16:1) [mitochondrial membrane] | several | - | - | -
r_3782: phosphatidylcholine (1-16:1, 2-16:1) transport, ER membrane-mitochondrial membrane | phosphatidylcholine (1-16:1, 2-16:1) [endoplasmic reticulum membrane] ⇌ phosphatidylcholine (1-16:1, 2-16:1) [mitochondrial membrane] | several | - | - | -
r_3783: phosphatidylcholine (1-18:0, 2-16:1) transport, ER membrane-mitochondrial membrane | phosphatidylcholine (1-18:0, 2-16:1) [endoplasmic reticulum membrane] ⇌ phosphatidylcholine (1-18:0, 2-16:1) [mitochondrial membrane] | several | - | - | -
r_3784: phosphatidylcholine (1-18:1, 2-16:1) transport, ER membrane-mitochondrial membrane | phosphatidylcholine (1-18:1, 2-16:1) [endoplasmic reticulum membrane] ⇌ phosphatidylcholine (1-18:1, 2-16:1) [mitochondrial membrane] | several | - | - | -
r_3785: phosphatidylcholine (1-16:0, 2-18:1) transport, ER membrane-mitochondrial membrane | phosphatidylcholine (1-16:0, 2-18:1) [endoplasmic reticulum membrane] ⇌ phosphatidylcholine (1-16:0, 2-18:1) [mitochondrial membrane] | several | - | - | -
r_3786: phosphatidylcholine (1-16:1, 2-18:1) transport, ER membrane-mitochondrial membrane | phosphatidylcholine (1-16:1, 2-18:1) [endoplasmic reticulum membrane] ⇌ phosphatidylcholine (1-16:1, 2-18:1) [mitochondrial membrane] | several | - | - | -
r_3787: phosphatidylcholine (1-18:0, 2-18:1) transport, ER membrane-mitochondrial membrane | phosphatidylcholine (1-18:0, 2-18:1) [endoplasmic reticulum membrane] ⇌ phosphatidylcholine (1-18:0, 2-18:1) [mitochondrial membrane] | several | - | - | -
r_3788: phosphatidylcholine (1-18:1, 2-18:1) transport, ER membrane-mitochondrial membrane | phosphatidylcholine (1-18:1, 2-18:1) [endoplasmic reticulum membrane] ⇌ phosphatidylcholine (1-18:1, 2-18:1) [mitochondrial membrane] | several | - | - | -
r_3813: phosphatidyl-L-serine (1-16:0, 2-16:1) transport, ER membrane-Golgi membrane | phosphatidyl-L-serine (1-16:0, 2-16:1) [endoplasmic reticulum membrane] ⇌ phosphatidyl-L-serine (1-16:0, 2-16:1) [Golgi membrane] | several | - | - | -
r_3814: phosphatidyl-L-serine (1-16:1, 2-16:1) transport, ER membrane-Golgi membrane | phosphatidyl-L-serine (1-16:1, 2-16:1) [endoplasmic reticulum membrane] ⇌ phosphatidyl-L-serine (1-16:1, 2-16:1) [Golgi membrane] | several | - | - | -
r_3815: phosphatidyl-L-serine (1-18:0, 2-16:1) transport, ER membrane-Golgi membrane | phosphatidyl-L-serine (1-18:0, 2-16:1) [endoplasmic reticulum membrane] ⇌ phosphatidyl-L-serine (1-18:0, 2-16:1) [Golgi membrane] | several | - | - | -
r_3816: phosphatidyl-L-serine (1-18:1, 2-16:1) transport, ER membrane-Golgi membrane | phosphatidyl-L-serine (1-18:1, 2-16:1) [endoplasmic reticulum membrane] ⇌ phosphatidyl-L-serine (1-18:1, 2-16:1) [Golgi membrane] | several | - | - | -
r_3817: phosphatidyl-L-serine (1-16:0, 2-18:1) transport, ER membrane-Golgi membrane | phosphatidyl-L-serine (1-16:0, 2-18:1) [endoplasmic reticulum membrane] ⇌ phosphatidyl-L-serine (1-16:0, 2-18:1) [Golgi membrane] | several | - | - | -
r_3818: phosphatidyl-L-serine (1-16:1, 2-18:1) transport, ER membrane-Golgi membrane | phosphatidyl-L-serine (1-16:1, 2-18:1) [endoplasmic reticulum membrane] ⇌ phosphatidyl-L-serine (1-16:1, 2-18:1) [Golgi membrane] | several | - | - | -
r_3819: phosphatidyl-L-serine (1-18:0, 2-18:1) transport, ER membrane-Golgi membrane | phosphatidyl-L-serine (1-18:0, 2-18:1) [endoplasmic reticulum membrane] ⇌ phosphatidyl-L-serine (1-18:0, 2-18:1) [Golgi membrane] | several | - | - | -
r_3820: phosphatidyl-L-serine (1-18:1, 2-18:1) transport, ER membrane-Golgi membrane | phosphatidyl-L-serine (1-18:1, 2-18:1) [endoplasmic reticulum membrane] ⇌ phosphatidyl-L-serine (1-18:1, 2-18:1) [Golgi membrane] | several | - | - | -
r_3845: phosphatidyl-L-serine (1-16:0, 2-16:1) transport, ER membrane-vacuolar membrane | phosphatidyl-L-serine (1-16:0, 2-16:1) [endoplasmic reticulum membrane] ⇌ phosphatidyl-L-serine (1-16:0, 2-16:1) [vacuolar membrane] | several | - | - | -
r_3846: phosphatidyl-L-serine (1-16:1, 2-16:1) transport, ER membrane-vacuolar membrane | phosphatidyl-L-serine (1-16:1, 2-16:1) [endoplasmic reticulum membrane] ⇌ phosphatidyl-L-serine (1-16:1, 2-16:1) [vacuolar membrane] | several | - | - | -
r_3847: phosphatidyl-L-serine (1-18:0, 2-16:1) transport, ER membrane-vacuolar membrane | phosphatidyl-L-serine (1-18:0, 2-16:1) [endoplasmic reticulum membrane] ⇌ phosphatidyl-L-serine (1-18:0, 2-16:1) [vacuolar membrane] | several | - | - | -
r_3848: phosphatidyl-L-serine (1-18:1, 2-16:1) transport, ER membrane-vacuolar membrane | phosphatidyl-L-serine (1-18:1, 2-16:1) [endoplasmic reticulum membrane] ⇌ phosphatidyl-L-serine (1-18:1, 2-16:1) [vacuolar membrane] | several | - | - | -
r_3849: phosphatidyl-L-serine (1-16:0, 2-18:1) transport, ER membrane-vacuolar membrane | phosphatidyl-L-serine (1-16:0, 2-18:1) [endoplasmic reticulum membrane] ⇌ phosphatidyl-L-serine (1-16:0, 2-18:1) [vacuolar membrane] | several | - | - | -
r_3850: phosphatidyl-L-serine (1-16:1, 2-18:1) transport, ER membrane-vacuolar membrane | phosphatidyl-L-serine (1-16:1, 2-18:1) [endoplasmic reticulum membrane] ⇌ phosphatidyl-L-serine (1-16:1, 2-18:1) [vacuolar membrane] | several | - | - | -
r_3851: phosphatidyl-L-serine (1-18:0, 2-18:1) transport, ER membrane-vacuolar membrane | phosphatidyl-L-serine (1-18:0, 2-18:1) [endoplasmic reticulum membrane] ⇌ phosphatidyl-L-serine (1-18:0, 2-18:1) [vacuolar membrane] | several | - | - | -
r_3852: phosphatidyl-L-serine (1-18:1, 2-18:1) transport, ER membrane-vacuolar membrane | phosphatidyl-L-serine (1-18:1, 2-18:1) [endoplasmic reticulum membrane] ⇌ phosphatidyl-L-serine (1-18:1, 2-18:1) [vacuolar membrane] | several | - | - | -
r_3877: phosphatidylcholine (1-16:0, 2-16:1) transport, ER membrane-cell envelope | phosphatidylcholine (1-16:0, 2-16:1) [endoplasmic reticulum membrane] ⇌ phosphatidylcholine (1-16:0, 2-16:1) [cell envelope] | several | - | - | -
r_3878: phosphatidylcholine (1-16:1, 2-16:1) transport, ER membrane-cell envelope | phosphatidylcholine (1-16:1, 2-16:1) [endoplasmic reticulum membrane] ⇌ phosphatidylcholine (1-16:1, 2-16:1) [cell envelope] | several | - | - | -
r_3879: phosphatidylcholine (1-18:0, 2-16:1) transport, ER membrane-cell envelope | phosphatidylcholine (1-18:0, 2-16:1) [endoplasmic reticulum membrane] ⇌ phosphatidylcholine (1-18:0, 2-16:1) [cell envelope] | several | - | - | -
r_3880: phosphatidylcholine (1-18:1, 2-16:1) transport, ER membrane-cell envelope | phosphatidylcholine (1-18:1, 2-16:1) [endoplasmic reticulum membrane] ⇌ phosphatidylcholine (1-18:1, 2-16:1) [cell envelope] | several | - | - | -
r_3881: phosphatidylcholine (1-16:0, 2-18:1) transport, ER membrane-cell envelope | phosphatidylcholine (1-16:0, 2-18:1) [endoplasmic reticulum membrane] ⇌ phosphatidylcholine (1-16:0, 2-18:1) [cell envelope] | several | - | - | -
r_3882: phosphatidylcholine (1-16:1, 2-18:1) transport, ER membrane-cell envelope | phosphatidylcholine (1-16:1, 2-18:1) [endoplasmic reticulum membrane] ⇌ phosphatidylcholine (1-16:1, 2-18:1) [cell envelope] | several | - | - | -
r_3883: phosphatidylcholine (1-18:0, 2-18:1) transport, ER membrane-cell envelope | phosphatidylcholine (1-18:0, 2-18:1) [endoplasmic reticulum membrane] ⇌ phosphatidylcholine (1-18:0, 2-18:1) [cell envelope] | several | - | - | -
r_3884: phosphatidylcholine (1-18:1, 2-18:1) transport, ER membrane-cell envelope | phosphatidylcholine (1-18:1, 2-18:1) [endoplasmic reticulum membrane] ⇌ phosphatidylcholine (1-18:1, 2-18:1) [cell envelope] | several | - | - | -
r_3893: phosphatidyl-L-serine (1-16:0, 2-16:1) transport, ER membrane-cell envelope | phosphatidyl-L-serine (1-16:0, 2-16:1) [endoplasmic reticulum membrane] ⇌ phosphatidyl-L-serine (1-16:0, 2-16:1) [cell envelope] | several | - | - | -
r_3894: phosphatidyl-L-serine (1-16:1, 2-16:1) transport, ER membrane-cell envelope | phosphatidyl-L-serine (1-16:1, 2-16:1) [endoplasmic reticulum membrane] ⇌ phosphatidyl-L-serine (1-16:1, 2-16:1) [cell envelope] | several | - | - | -